Organism: Trifolium pratense
Source: MapMan bin assignment (PLAZA 5.0)

Genes assigned to this bin (1):
- TPR.G26216

MapMan bin: Protein homeostasis > ubiquitin-proteasome system > membrane-associated protein degradation > ER-associated protein degradation (ERAD) > substrate processing > E4 multiubiquitination enzyme (UFD2)
Identifier: 19.2.4.2.3.1
Parent bin: Protein homeostasis > ubiquitin-proteasome system > membrane-associated protein degradation > ER-associated protein degradation (ERAD) > substrate processing
